# Protein translocation > endoplasmic reticulum > co-translational insertion system > SRP (signal recognition particle) receptor complex

Organism: Hordeum vulgare
Source: MapMan bin assignment (PLAZA 5.0)

Protein translocation > endoplasmic reticulum > co-translational insertion system > SRP (signal recognition particle) receptor complex > component SR-alpha (2):
Horvu_MOREX_4H01G526800 Horvu_MOREX_6H01G118900

Protein translocation > endoplasmic reticulum > co-translational insertion system > SRP (signal recognition particle) receptor complex > component SR-beta (2):
- Horvu_MOREX_7H01G323600
- Horvu_MOREX_7H01G223200

Identifier: 23.3.1.2
Parent bin: Protein translocation > endoplasmic reticulum > co-translational insertion system
Child terms with annotated genes: Protein translocation > endoplasmic reticulum > co-translational insertion system > SRP (signal recognition particle) receptor complex > component SR-alpha (2); Protein translocation > endoplasmic reticulum > co-translational insertion system > SRP (signal recognition particle) receptor complex > component SR-beta (2)
